Organism: Yersinia pseudotuberculosis IP 32953. Proteins placed by automatic annotation (unreviewed entries).

Member: dTDP-4-amino-4,6-dideoxygalactose transaminase (EC 2.6.1.59). Genes: rffA (YPTB0175, Q66G09)
  dTDP-4-amino-4,6-dideoxy-alpha-D-galactose + 2-oxoglutarate = dTDP-4-dehydro-6-deoxy-alpha-D-glucose + L-glutamate [RHEA:10368]
Member: UDP-N-acetylglucosamine 2-epimerase (non-hydrolyzing) (EC 5.1.3.14). Genes: rffE (YPTB0170, Q66G14)
  UDP-N-acetyl-alpha-D-glucosamine = UDP-N-acetyl-alpha-D-mannosamine [RHEA:17213]
Member: UDP-N-acetyl-D-mannosamine dehydrogenase (EC 1.1.1.336). Genes: rffD (YPTB0171, Q66G13)
  UDP-N-acetyl-alpha-D-mannosamine + 2 NAD(+) + H2O = UDP-N-acetyl-alpha-D-mannosaminouronate + 2 NADH + 3 H(+) [RHEA:25780]
Member: UDP-N-acetylglucosamine--undecaprenyl-phosphate N-acetylglucosaminephosphotransferase (EC 2.7.8.33). Genes: rfe (YPTB0168, Q66G16)
  di-trans,octa-cis-undecaprenyl phosphate + UDP-N-acetyl-alpha-D-glucosamine = N-acetyl-alpha-D-glucosaminyl-di-trans,octa-cis-undecaprenyl diphosphate + UMP [RHEA:28090]
Member: dTDP-4-amino-4,6-dideoxy-D-galactose acyltransferase (EC 2.3.1.210). Genes: rffC (YPTB0174, Q66G10)
  dTDP-4-amino-4,6-dideoxy-alpha-D-galactose + acetyl-CoA = dTDP-4-acetamido-4,6-dideoxy-alpha-D-galactose + CoA + H(+) [RHEA:34443]
Other members. Genes: wecH (YPTB3897, Q663X7), wzxE (YPTB0176, Q66G08), wzzE (YPTB0169, Q66G15)

Pathway: enterobacterial common antigen biosynthesis (bacterial outer membrane biogenesis) in Yersinia pseudotuberculosis IP 32953.
